Organism: Physeter macrocephalus. Proteins placed by automatic annotation (unreviewed entries).

Sub-pathway: isopentenyl diphosphate from (R)-mevalonate
Step 1 of 3: mevalonate kinase (EC 2.7.1.36). Genes: MVK (A0A2Y9F5P4), LOC102975327 (A0A2Y9SS19)
  (R)-mevalonate + ATP = (R)-5-phosphomevalonate + ADP + H(+) [RHEA:17065]
Step 2 of 3: phosphomevalonate kinase (EC 2.7.4.2). Genes: PMVK (A0A2Y9EUI6)
  (R)-5-phosphomevalonate + ATP = (R)-5-diphosphomevalonate + ADP [RHEA:16341]

Not placed at a step:
Other members. Genes: PMVK (A0A2Y9RZU9), LOC102975327 (A0A2Y9SVS9), MVK (A0A455AXS3)

Pathway: isopentenyl diphosphate biosynthesis via mevalonate pathway (isoprenoid biosynthesis) in Physeter macrocephalus.
